Pantothenate and CoA biosynthesis - Haloterrigena salifodinae
KEGG pathway hsal00770
Organism: Haloterrigena salifodinae (Prokaryotes > Archaea > Methanobacteriota > Haloterrigena)
The steps and any description are KEGG's general ones. This genome's genes are matched to them by orthology.
Class: Metabolism > Metabolism of cofactors and vitamins

Coenzyme A biosynthesis, archaea, 2-oxoisovalerate => 4-phosphopantoate => CoA (module M00914, complete in this genome):
1. 3-Methyl-2-oxobutanoic acid => 2-Dehydropantoate. 5,10-Methylenetetrahydrofolate + 3-Methyl-2-oxobutanoic acid + H2O <=> Tetrahydrofolate + 2-Dehydropantoate (R01226, EC 2.1.2.11). Catalysed by 3-methyl-2-oxobutanoate hydroxymethyltransferase: panB (JMJ58_15960).
2. 2-Dehydropantoate <=> (R)-Pantoate. (R)-Pantoate + NADP+ <=> 2-Dehydropantoate + NADPH + H+ (R02472, EC 1.1.1.169). Catalysed by 2-dehydropantoate 2-reductase: JMJ58_05515, JMJ58_09865.
3. (R)-Pantoate => (R)-4-Phosphopantoate. ATP + (R)-Pantoate <=> ADP + (R)-4-Phosphopantoate (R09378, EC 2.7.1.169). Catalysed by pantoate kinase: JMJ58_15460.
4. (R)-4-Phosphopantoate => D-4'-Phosphopantothenate. ATP + (R)-4-Phosphopantoate + beta-Alanine <=> AMP + Diphosphate + D-4'-Phosphopantothenate (R09379, EC 6.3.2.36). Catalysed by 4-phosphopantoate---beta-alanine ligase: JMJ58_15470.
5. D-4'-Phosphopantothenate => (R)-4'-Phosphopantothenoyl-L-cysteine. CTP + D-4'-Phosphopantothenate + L-Cysteine <=> CMP + Diphosphate + (R)-4'-Phosphopantothenoyl-L-cysteine (R04231, EC 6.3.2.5). Catalysed by phosphopantothenoylcysteine decarboxylase / phosphopantothenate---cysteine ligase: coaBC (JMJ58_04545).
6. (R)-4'-Phosphopantothenoyl-L-cysteine => Pantetheine 4'-phosphate. (R)-4'-Phosphopantothenoyl-L-cysteine <=> Pantetheine 4'-phosphate + CO2 (R03269, EC 4.1.1.36). Catalysed by phosphopantothenoylcysteine decarboxylase / phosphopantothenate---cysteine ligase: coaBC.
7. Pantetheine 4'-phosphate <=> Dephospho-CoA. ATP + Pantetheine 4'-phosphate <=> Diphosphate + Dephospho-CoA (R03035, EC 2.7.7.3). Catalysed by pantetheine-phosphate adenylyltransferase: JMJ58_13010, JMJ58_16495.
8. Dephospho-CoA => CoA. GTP + Dephospho-CoA <=> GDP + CoA (R12608, EC 2.7.1.237). Catalysed by GTP-dependent dephospho-CoA kinase: JMJ58_11080.

Pantothenate biosynthesis, valine/L-aspartate => pantothenate (module M00119, partly present):
1. L-Valine <=> 3-Methyl-2-oxobutanoic acid. L-Valine + 2-Oxoglutarate <=> 3-Methyl-2-oxobutanoic acid + L-Glutamate (R01214, EC 2.6.1.42). Catalysed by branched-chain amino acid aminotransferase: JMJ58_01920, JMJ58_15415.
2. 3-Methyl-2-oxobutanoic acid => 2-Dehydropantoate. Reaction R01226 (panB), as in step 1 of module M00914.
3. 2-Dehydropantoate <=> (R)-Pantoate. Reaction R02472 (JMJ58_05515, JMJ58_09865), as in step 2 of module M00914.
4. New starting compound: L-Aspartate => beta-Alanine. L-Aspartate <=> beta-Alanine + CO2 (R00489, EC 4.1.1.11). Catalysed by tyrosine decarboxylase / aspartate 1-decarboxylase: mfnA (JMJ58_04880).
5. (R)-Pantoate + beta-Alanine => Pantothenate. Reaction R02473. No gene is listed for this step.

Further reactions:
3-Aminopropanal => beta-Alanine. 3-Aminopropanal + NAD+ + H2O <=> beta-Alanine + NADH + H+ (R00904, EC 1.2.1.3). Catalysed by aldehyde dehydrogenase (NAD+): JMJ58_02655, JMJ58_06495, JMJ58_06645, JMJ58_07395, JMJ58_12745, JMJ58_21465, JMJ58_23910.
Pyruvate => (S)-2-Acetolactate. (S)-2-Acetolactate + CO2 <=> 2 Pyruvate (R00226, EC 2.2.1.6). Catalysed by acetolactate synthase I/II/III large subunit: JMJ58_05415, JMJ58_14055, ilvB (JMJ58_14615), JMJ58_23070, JMJ58_23455; acetolactate synthase I/III small subunit: ilvN (JMJ58_14620).
(S)-2-Acetolactate => (R)-2,3-Dihydroxy-3-methylbutanoate. (R)-2,3-Dihydroxy-3-methylbutanoate + NADP+ <=> (S)-2-Acetolactate + NADPH + H+ (R04439, EC 1.1.1.86). Catalysed by ketol-acid reductoisomerase: ilvC (JMJ58_14625).
(R)-2,3-Dihydroxy-3-methylbutanoate => 3-Methyl-2-oxobutanoic acid. (R)-2,3-Dihydroxy-3-methylbutanoate <=> 3-Methyl-2-oxobutanoic acid + H2O (R04441, EC 4.2.1.9). Catalysed by dihydroxy-acid dehydratase: ilvD (JMJ58_18280).

Modules complete in this genome:
Valine/isoleucine biosynthesis, pyruvate => valine / 2-oxobutanoate => isoleucine (M00019)
Coenzyme A biosynthesis, archaea, 2-oxoisovalerate => 4-phosphopantoate => CoA (M00914)
